D-ribose degradation in Pedobacter africanus

Class: Carbohydrate metabolism. Proteins placed by automatic annotation (unreviewed entries).

Sub-pathway: D-ribose 5-phosphate from beta-D-ribopyranose
Step 2 of 2: ribokinase (EC 2.7.1.15). Genes: rbsK (SAMN04488524_3097, A0A1W2CQJ5)
  D-ribose + ATP = D-ribose 5-phosphate + ADP + H(+) [RHEA:13697]
